Regulon: RrC10163_p2 targets (part 4 of 4)
Species: Raphanus raphanistrum
Database: PlantRegMap
Method: promoter scan with the factor's binding motif, no further support

Genes with the motif in their promoter, continued:
RrC559_p8, RrC55_p10, RrC55_p11, RrC55_p12, RrC55_p15, RrC55_p2, RrC55_p5, RrC55_p6, RrC5600_p1, RrC5601_p1, RrC5601_p2, RrC5602_p1, RrC5604_p3, RrC5605_p2, RrC5607_p1, RrC5609_p1, RrC5611_p1, RrC5614_p2, RrC5615_p1, RrC5615_p3, RrC561_p1, RrC561_p4, RrC561_p5, RrC5620_p1, RrC5620_p3,
RrC5625_p1, RrC5633_p1, RrC5634_p3, RrC5635_p1, RrC5635_p4, RrC5638_p1, RrC5639_p2, RrC563_p4, RrC563_p8, RrC563_p9, RrC5643_p1, RrC5643_p2, RrC5643_p3, RrC5645_p2, RrC5646_p1, RrC5647_p1, RrC564_p1, RrC564_p2, RrC5651_p1, RrC5652_p1, RrC5652_p3, RrC565_p6, RrC565_p7, RrC5660_p3, RrC5661_p1,
RrC5661_p2, RrC5663_p3, RrC5664_p1, RrC5665_p1, RrC566_p4, RrC566_p5, RrC5673_p2, RrC5674_p2, RrC5677_p1, RrC5677_p2, RrC5678_p2, RrC5679_p1, RrC567_p4, RrC567_p5, RrC567_p7, RrC5687_p1, RrC568_p1, RrC568_p5, RrC568_p6, RrC5691_p2, RrC5692_p2, RrC5694_p2, RrC5695_p1, RrC5696_p1, RrC5697_p1,
RrC5699_p2, RrC569_p1, RrC569_p2, RrC569_p4, RrC56_p2, RrC56_p3, RrC5702_p4, RrC5709_p2, RrC570_p2, RrC570_p3, RrC5710_p1, RrC5712_p2, RrC5715_p1, RrC5718_p1, RrC571_p1, RrC571_p2, RrC5721_p2, RrC5723_p2, RrC572_p3, RrC572_p5, RrC5731_p1, RrC5733_p2, RrC5735_p2, RrC573_p4, RrC573_p5,
RrC5740_p2, RrC5742_p2, RrC5744_p1, RrC5751_p1, RrC5752_p2, RrC5755_p3, RrC575_p2, RrC5760_p1, RrC5760_p2, RrC5760_p4, RrC5765_p1, RrC5767_p1, RrC5769_p2, RrC576_p3, RrC5771_p1, RrC5774_p1, RrC5776_p1, RrC5777_p2, RrC577_p3, RrC577_p6, RrC577_p9, RrC5780_p1, RrC5783_p2, RrC5793_p4, RrC5794_p1,
RrC5797_p2, RrC5799_p1, RrC57_p3, RrC57_p5, RrC5800_p2, RrC5804_p3, RrC5806_p1, RrC5808_p3, RrC5809_p1, RrC5809_p3, RrC580_p1, RrC580_p10, RrC580_p2, RrC580_p6, RrC580_p7, RrC5810_p1, RrC5810_p2, RrC5811_p1, RrC5811_p2, RrC5812_p1, RrC5814_p2, RrC5815_p1, RrC5816_p1, RrC5816_p2, RrC5818_p1,
RrC5818_p2, RrC5819_p1, RrC581_p1, RrC5820_p2, RrC5823_p1, RrC5826_p3, RrC5828_p1, RrC582_p4, RrC582_p5, RrC5830_p1, RrC5832_p2, RrC5839_p1, RrC583_p3, RrC583_p4, RrC5842_p1, RrC5846_p1, RrC5846_p2, RrC5847_p1, RrC58490_p1, RrC584_p11, RrC584_p7, RrC584_p8, RrC5852_p1, RrC5854_p3, RrC5855_p2,
RrC5857_p1, RrC5859_p4, RrC585_p1, RrC5865_p2, RrC5869_p2, RrC586_p1, RrC586_p4, RrC586_p6, RrC5875_p1, RrC5876_p3, RrC587_p2, RrC587_p5, RrC5882_p1, RrC5885_p1, RrC588_p3, RrC588_p4, RrC588_p5, RrC5894_p1, RrC5895_p1, RrC5897_p1, RrC5899_p3, RrC58_p3, RrC58_p8, RrC5900_p3, RrC5903_p1,
RrC5907_p1, RrC590_p6, RrC5918_p2, RrC591_p4, RrC591_p9, RrC5920_p3, RrC5923_p1, RrC5924_p1, RrC5925_p4, RrC5926_p1, RrC592_p3, RrC5930_p3, RrC5933_p3, RrC5936_p2, RrC5941_p1, RrC5942_p3, RrC5944_p1, RrC5945_p2, RrC5946_p2, RrC5947_p1, RrC5949_p1, RrC594_p2, RrC594_p5, RrC5959_p3, RrC595_p7,
RrC5960_p3, RrC5961_p1, RrC5968_p3, RrC596_p4, RrC596_p5, RrC5978_p1, RrC597_p1, RrC597_p2, RrC597_p3, RrC597_p4, RrC597_p5, RrC5980_p1, RrC5980_p2, RrC5980_p3, RrC5986_p1, RrC5988_p3, RrC598_p3, RrC598_p5, RrC598_p7, RrC5991_p1, RrC5992_p1, RrC5992_p2, RrC5992_p3, RrC5993_p1, RrC5994_p2,
RrC5998_p1, RrC5998_p2, RrC599_p4, RrC6003_p2, RrC6005_p3, RrC6007_p2, RrC6009_p2, RrC600_p1, RrC600_p7, RrC6011_p3, RrC6013_p1, RrC6014_p2, RrC6015_p1, RrC601_p4, RrC601_p5, RrC6020_p1, RrC6022_p2, RrC6026_p1, RrC6027_p1, RrC6027_p3, RrC602_p3, RrC602_p7, RrC6032_p2, RrC6034_p1, RrC603_p2,
RrC603_p5, RrC6042_p2, RrC6043_p1, RrC6045_p2, RrC6052_p3, RrC6054_p3, RrC6058_p2, RrC605_p2, RrC605_p3, RrC605_p6, RrC6064_p2, RrC6067_p1, RrC606_p1, RrC606_p2, RrC606_p6, RrC6072_p1, RrC6074_p4, RrC6076_p1, RrC6078_p4, RrC607_p4, RrC6081_p1, RrC6084_p1, RrC6089_p1, RrC6091_p1, RrC6096_p1,
RrC6098_p2, RrC6099_p1, RrC609_p3, RrC60_p11, RrC6103_p1, RrC6104_p1, RrC6106_p1, RrC6106_p2, RrC6106_p3, RrC6108_p2, RrC610_p7, RrC6114_p3, RrC611_p3, RrC611_p4, RrC6122_p1, RrC6123_p2, RrC6125_p1, RrC6127_p2, RrC6127_p3, RrC6129_p2, RrC6132_p1, RrC6133_p1, RrC6134_p3, RrC6135_p1, RrC6135_p2,
RrC6140_p1, RrC6140_p2, RrC6142_p2, RrC6146_p1, RrC6148_p1, RrC614_p2, RrC614_p3, RrC6151_p1, RrC6154_p1, RrC6155_p1, RrC6157_p2, RrC6157_p3, RrC615_p2, RrC6163_p2, RrC6169_p1, RrC616_p3, RrC61700_p1, RrC6172_p2, RrC6175_p1, RrC6178_p1, RrC6179_p4, RrC617_p1, RrC617_p3, RrC617_p6, RrC6181_p1,
RrC6188_p1, RrC6189_p2, RrC618_p2, RrC618_p3, RrC6194_p2, RrC6195_p3, RrC6199_p1, RrC6199_p3, RrC619_p4, RrC619_p5, RrC6200_p1, RrC6204_p6, RrC6207_p1, RrC6210_p3, RrC6211_p1, RrC6213_p2, RrC6214_p1, RrC6215_p6, RrC6219_p2, RrC621_p1, RrC621_p2, RrC621_p4, RrC621_p7, RrC6220_p2, RrC6225_p1,
RrC6227_p1, RrC622_p1, RrC622_p3, RrC6230_p1, RrC6237_p1, RrC6237_p2, RrC623_p6, RrC6242_p1, RrC6243_p1, RrC6244_p1, RrC6246_p3, RrC6248_p2, RrC6249_p2, RrC624_p6, RrC6257_p2, RrC6258_p1, RrC6260_p3, RrC6261_p1, RrC6261_p2, RrC6263_p1, RrC6263_p2, RrC6265_p1, RrC6272_p2, RrC6272_p3, RrC6274_p1,
RrC6275_p1, RrC6276_p1, RrC6279_p3, RrC6282_p2, RrC6286_p1, RrC6287_p3, RrC628_p9, RrC6290_p1, RrC6291_p1, RrC629_p7, RrC6300_p1, RrC6300_p2, RrC6305_p1, RrC6307_p1, RrC6308_p3, RrC630_p4, RrC6315_p2, RrC6315_p3, RrC6316_p2, RrC6318_p1, RrC6319_p2, RrC6323_p2, RrC6324_p1, RrC6324_p5, RrC6325_p1,
RrC632_p1, RrC632_p2, RrC6333_p1, RrC6337_p1, RrC6339_p1, RrC6339_p2, RrC633_p3, RrC6345_p2, RrC6346_p1, RrC6346_p2, RrC634_p1, RrC6352_p2, RrC6353_p2, RrC6355_p2, RrC6356_p1, RrC635_p2, RrC635_p3, RrC635_p5, RrC6366_p1, RrC636_p7, RrC6370_p1, RrC6372_p1, RrC6374_p1, RrC6375_p3, RrC6378_p3,
RrC6378_p4, RrC637_p2, RrC637_p4, RrC6380_p1, RrC6382_p1, RrC6384_p1, RrC6389_p2, RrC638_p2, RrC6394_p2, RrC6396_p1, RrC6399_p1, RrC6399_p2, RrC639_p2, RrC639_p4, RrC639_p5, RrC63_p13, RrC63_p2, RrC63_p5, RrC6400_p1, RrC6405_p4, RrC6406_p1, RrC6407_p1, RrC6408_p2, RrC6408_p3, RrC6409_p2,
RrC640_p4, RrC6414_p2, RrC6419_p3, RrC641_p2, RrC641_p3, RrC641_p4, RrC6421_p1, RrC6424_p3, RrC6425_p1, RrC6426_p1, RrC6429_p1, RrC6430_p2, RrC6431_p1, RrC6438_p1, RrC6439_p4, RrC6444_p1, RrC6446_p1, RrC6449_p1, RrC644_p1, RrC644_p2, RrC644_p3, RrC644_p7, RrC644_p8, RrC6453_p2, RrC6455_p1,
RrC6455_p2, RrC64584_p1, RrC645_p1, RrC645_p6, RrC6461_p3, RrC6463_p2, RrC6464_p1, RrC6464_p2, RrC6468_p4, RrC646_p3, RrC646_p6, RrC6472_p1, RrC6475_p1, RrC647_p3, RrC647_p4, RrC647_p8, RrC6484_p2, RrC6486_p1, RrC6487_p2, RrC648_p2, RrC648_p4, RrC6494_p2, RrC649_p1, RrC64_p10, RrC64_p8,
RrC6503_p2, RrC6507_p1, RrC6508_p2, RrC650_p3, RrC650_p7, RrC6510_p3, RrC6512_p1, RrC6512_p2, RrC6514_p3, RrC6517_p2, RrC6519_p2, RrC651_p3, RrC6520_p1, RrC6522_p3, RrC6523_p1, RrC6526_p3, RrC6537_p1, RrC6543_p1, RrC6544_p1, RrC6546_p1, RrC6547_p2, RrC654_p2, RrC654_p3, RrC654_p6, RrC6558_p3,
RrC655_p2, RrC655_p3, RrC655_p4, RrC655_p5, RrC655_p6, RrC6563_p1, RrC6565_p1, RrC6568_p2, RrC656_p1, RrC656_p3, RrC6571_p1, RrC6576_p1, RrC6576_p2, RrC6577_p2, RrC657_p3, RrC657_p4, RrC657_p5, RrC657_p6, RrC6581_p1, RrC6581_p2, RrC6583_p3, RrC6583_p4, RrC6584_p1, RrC6586_p3, RrC658_p1,
RrC658_p3, RrC658_p5, RrC658_p6, RrC6591_p1, RrC6596_p1, RrC6598_p3, RrC659_p4, RrC659_p5, RrC65_p12, RrC65_p7, RrC6601_p1, RrC6602_p1, RrC6603_p1, RrC6604_p1, RrC6604_p2, RrC6605_p1, RrC6606_p2, RrC660_p7, RrC6610_p1, RrC6612_p2, RrC6612_p3, RrC6613_p1, RrC6615_p2, RrC6616_p1, RrC6617_p1,
RrC6617_p2, RrC661_p3, RrC6622_p1, RrC6629_p2, RrC662_p2, RrC662_p3, RrC6631_p1, RrC6632_p3, RrC6637_p2, RrC6642_p1, RrC6643_p1, RrC6647_p1, RrC6648_p1, RrC6649_p1, RrC6650_p1, RrC6650_p2, RrC6651_p1, RrC6655_p1, RrC6655_p2, RrC6655_p3, RrC665_p4, RrC666_p2, RrC666_p5, RrC6670_p2, RrC6670_p3,
RrC6678_p1, RrC6682_p2, RrC6684_p2, RrC6693_p1, RrC6694_p1, RrC6694_p3, RrC6694_p4, RrC6697_p1, RrC6697_p2, RrC6699_p2, RrC669_p1, RrC669_p3, RrC669_p5, RrC669_p9, RrC66_p10, RrC66_p2, RrC66_p6, RrC66_p9, RrC6701_p2, RrC6701_p4, RrC6702_p2, RrC6706_p2, RrC6708_p1, RrC6708_p2, RrC6708_p4,
RrC670_p4, RrC670_p8, RrC6711_p1, RrC6713_p3, RrC6715_p2, RrC6716_p1, RrC6721_p1, RrC6723_p1, RrC672_p2, RrC672_p3, RrC672_p4, RrC6733_p1, RrC6734_p1, RrC6734_p2, RrC6735_p1, RrC6737_p1, RrC6741_p1, RrC6745_p1, RrC6746_p3, RrC6748_p2, RrC6758_p2, RrC675_p7, RrC6768_p1, RrC676_p2, RrC676_p4,
RrC6772_p1, RrC6772_p2, RrC6775_p3, RrC677_p3, RrC6782_p2, RrC6785_p1, RrC678_p4, RrC678_p5, RrC6790_p1, RrC6796_p1, RrC6800_p1, RrC6801_p1, RrC6804_p1, RrC6805_p1, RrC6809_p2, RrC680_p5, RrC680_p8, RrC6810_p1, RrC6811_p2, RrC6812_p2, RrC6814_p1, RrC6814_p2, RrC6818_p1, RrC6819_p1, RrC6819_p2,
RrC681_p3, RrC6820_p1, RrC6820_p2, RrC6821_p2, RrC6823_p2, RrC6826_p3, RrC6827_p1, RrC6829_p1, RrC682_p1, RrC6831_p3, RrC6832_p2, RrC6833_p1, RrC6835_p2, RrC6836_p1, RrC6836_p3, RrC6839_p1, RrC6843_p1, RrC6845_p2, RrC684_p3, RrC684_p4, RrC6851_p1, RrC6855_p1, RrC6856_p2, RrC6858_p3, RrC685_p1,
RrC685_p2, RrC6860_p1, RrC6860_p2, RrC6861_p2, RrC6861_p3, RrC6869_p1, RrC686_p10, RrC686_p9, RrC6870_p1, RrC6875_p1, RrC6876_p3, RrC6877_p2, RrC6879_p1, RrC687_p2, RrC6880_p1, RrC6882_p1, RrC6885_p1, RrC688_p7, RrC6895_p1, RrC689_p5, RrC68_p1, RrC68_p10, RrC68_p7, RrC6904_p1, RrC6908_p1,
RrC6919_p2, RrC692_p3, RrC6930_p1, RrC6931_p1, RrC6934_p2, RrC6936_p1, RrC693_p8, RrC6942_p2, RrC6944_p1, RrC6947_p3, RrC6948_p2, RrC694_p2, RrC6951_p2, RrC6959_p1, RrC695_p1, RrC695_p3, RrC6965_p2, RrC6966_p2, RrC6967_p1, RrC6968_p2, RrC6970_p1, RrC6977_p3, RrC6979_p1, RrC6981_p1, RrC6982_p1,
RrC6982_p4, RrC6986_p1, RrC698_p3, RrC698_p5, RrC698_p6, RrC6996_p1, RrC6999_p1, RrC6999_p2, RrC699_p1, RrC69_p1, RrC69_p6, RrC6_p12, RrC6_p9, RrC7002_p2, RrC7006_p2, RrC7008_p1, RrC700_p7, RrC700_p9, RrC7010_p1, RrC7013_p1, RrC7014_p1, RrC7015_p1, RrC7017_p1, RrC7017_p3, RrC701_p6,
RrC7020_p1, RrC7022_p1, RrC7026_p3, RrC7027_p2, RrC702_p1, RrC7032_p2, RrC7034_p1, RrC703_p1, RrC7049_p2, RrC704_p3, RrC7051_p2, RrC7052_p1, RrC7053_p1, RrC7055_p2, RrC7057_p2, RrC705_p2, RrC705_p4, RrC705_p5, RrC7062_p1, RrC7064_p1, RrC7073_p2, RrC707_p3, RrC707_p4, RrC707_p5, RrC7081_p2,
RrC7086_p1, RrC7089_p2, RrC708_p4, RrC708_p5, RrC7094_p1, RrC7095_p1, RrC7097_p1, RrC7098_p1, RrC70_p10, RrC70_p3, RrC70_p9, RrC7102_p1, RrC7113_p1, RrC7114_p2, RrC7120_p2, RrC7120_p3, RrC7120_p4, RrC7126_p2, RrC7128_p1, RrC7129_p1, RrC712_p3, RrC7137_p3, RrC7139_p1, RrC713_p2, RrC713_p6,
RrC7146_p1, RrC7149_p2, RrC714_p4, RrC7150_p2, RrC7154_p1, RrC7162_p1, RrC7162_p2, RrC716_p2, RrC7172_p2, RrC7172_p3, RrC7173_p3, RrC7179_p2, RrC7182_p1, RrC7183_p1, RrC7184_p1, RrC7185_p1, RrC7186_p1, RrC7191_p1, RrC7193_p1, RrC7194_p2, RrC7197_p1, RrC719_p2, RrC719_p5, RrC719_p9, RrC71_p1,
RrC71_p6, RrC7200_p1, RrC7201_p3, RrC7205_p2, RrC7208_p2, RrC720_p2, RrC720_p7, RrC7225_p1, RrC7227_p1, RrC7229_p1, RrC7229_p2, RrC722_p1, RrC7242_p1, RrC7245_p2, RrC7247_p1, RrC724_p1, RrC724_p2, RrC724_p8, RrC7250_p1, RrC7250_p2, RrC725_p1, RrC725_p4, RrC7260_p1, RrC7261_p1, RrC7261_p3,
RrC7261_p4, RrC7265_p3, RrC7266_p1, RrC7267_p1, RrC7268_p1, RrC726_p1, RrC7273_p1, RrC727_p1, RrC727_p2, RrC727_p7, RrC7281_p2, RrC7285_p1, RrC7286_p1, RrC728_p1, RrC7294_p2, RrC72_p1, RrC72_p12, RrC72_p2, RrC72_p5, RrC72_p9, RrC7303_p2, RrC7303_p3, RrC7304_p2, RrC7307_p1, RrC7309_p3,
RrC7312_p3, RrC7316_p2, RrC7320_p1, RrC7324_p3, RrC7325_p2, RrC7326_p3, RrC732_p3, RrC732_p4, RrC732_p7, RrC7330_p2, RrC7335_p1, RrC7335_p3, RrC7336_p2, RrC7337_p1, RrC733_p4, RrC733_p5, RrC7340_p1, RrC7341_p1, RrC7345_p1, RrC7346_p1, RrC7346_p2, RrC7348_p2, RrC7349_p1, RrC734_p6, RrC7353_p1,
RrC7355_p3, RrC7356_p1, RrC735_p1, RrC7363_p3, RrC7364_p1, RrC736_p9, RrC7375_p1, RrC737_p4, RrC7387_p2, RrC7388_p1, RrC738_p5, RrC738_p6, RrC7396_p1, RrC73_p2, RrC7400_p2, RrC7402_p1, RrC740_p8, RrC7410_p1, RrC7413_p2, RrC7414_p2, RrC741_p1, RrC741_p2, RrC741_p3, RrC7420_p2, RrC7421_p3,
RrC7422_p2, RrC7423_p1, RrC7424_p1, RrC7425_p2, RrC7425_p3, RrC7429_p1, RrC742_p6, RrC742_p7, RrC7430_p1, RrC7439_p3, RrC7443_p2, RrC7446_p1, RrC744_p2, RrC7451_p1, RrC7453_p1, RrC7459_p1, RrC745_p4, RrC745_p7, RrC7462_p1, RrC7466_p2, RrC7468_p2, RrC746_p1, RrC7472_p2, RrC7474_p1, RrC7476_p1,
RrC7476_p3, RrC7480_p1, RrC7483_p1, RrC7486_p1, RrC7486_p2, RrC7488_p1, RrC7493_p1, RrC7497_p2, RrC7498_p2, RrC74_p4, RrC74_p5, RrC750_p1, RrC750_p4, RrC7510_p1, RrC7514_p1, RrC7516_p1, RrC7517_p1, RrC751_p3, RrC7520_p1, RrC7522_p1, RrC752_p1, RrC752_p4, RrC7538_p1, RrC7538_p3, RrC7542_p2,
RrC7544_p2, RrC754_p3, RrC7552_p2, RrC7556_p4, RrC7558_p1, RrC7561_p1, RrC7563_p2, RrC7564_p1, RrC7565_p1, RrC7569_p2, RrC7569_p3, RrC7569_p4, RrC7574_p3, RrC7577_p3, RrC7580_p2, RrC7586_p1, RrC7587_p2, RrC7587_p3, RrC7590_p1, RrC7593_p2, RrC759_p1, RrC75_p5, RrC7600_p1, RrC7601_p1, RrC7604_p2,
RrC7605_p2, RrC7608_p1, RrC7609_p1, RrC760_p5, RrC760_p6, RrC7610_p3, RrC7618_p1, RrC761_p6, RrC7625_p1, RrC7626_p2, RrC7631_p1, RrC7633_p1, RrC7633_p2, RrC7638_p1, RrC763_p3, RrC763_p4, RrC763_p5, RrC7640_p1, RrC7643_p2, RrC7645_p1, RrC7646_p2, RrC7648_p1, RrC764_p2, RrC764_p6, RrC7653_p1,
RrC7659_p1, RrC765_p3, RrC765_p4, RrC7662_p1, RrC7668_p1, RrC7675_p1, RrC7675_p2, RrC7681_p2, RrC7683_p2, RrC7684_p2, RrC7687_p4, RrC7688_p2, RrC768_p1, RrC768_p2, RrC7699_p1, RrC769_p3, RrC769_p6, RrC7704_p3, RrC7706_p1, RrC770_p3, RrC7714_p1, RrC771_p3, RrC7720_p1, RrC772_p2, RrC7733_p2,
RrC7734_p1, RrC7736_p1, RrC7738_p1, RrC773_p4, RrC7746_p2, RrC7748_p1, RrC7748_p2, RrC7750_p2, RrC7751_p1, RrC7753_p2, RrC7759_p2, RrC7759_p3, RrC7764_p1, RrC776_p1, RrC776_p5, RrC776_p6, RrC776_p7, RrC7774_p1, RrC7777_p1, RrC7778_p3, RrC777_p7, RrC7780_p1, RrC7781_p2, RrC7782_p1, RrC7786_p1,
RrC778_p1, RrC778_p2, RrC778_p3, RrC7796_p1, RrC7798_p1, RrC7799_p1, RrC77_p12, RrC77_p2, RrC77_p5, RrC7808_p2, RrC7808_p3, RrC780_p1, RrC780_p4, RrC780_p5, RrC7810_p2, RrC7814_p1, RrC7818_p3, RrC7818_p4, RrC781_p3, RrC781_p6, RrC781_p7, RrC7820_p1, RrC7821_p2, RrC7825_p2, RrC7825_p3,
RrC783_p2, RrC783_p3, RrC7841_p2, RrC7844_p1, RrC7846_p2, RrC7848_p1, RrC784_p8, RrC7850_p1, RrC7855_p1, RrC7856_p2, RrC7857_p1, RrC7857_p2, RrC7858_p2, RrC7859_p3, RrC785_p1, RrC785_p3, RrC785_p4, RrC7865_p1, RrC7868_p1, RrC786_p3, RrC786_p7, RrC786_p9, RrC7870_p1, RrC7873_p1, RrC7875_p1,
RrC7886_p2, RrC7887_p2, RrC788_p2, RrC788_p4, RrC7892_p1, RrC7893_p1, RrC7894_p2, RrC7895_p2, RrC7898_p3, RrC789_p8, RrC78_p2, RrC78_p6, RrC7903_p1, RrC7903_p2, RrC7910_p2, RrC7913_p1, RrC7918_p2, RrC7918_p3, RrC7919_p1, RrC791_p1, RrC791_p6, RrC7921_p4, RrC7921_p5, RrC7921_p6, RrC7925_p1,
RrC792_p8, RrC7931_p1, RrC793_p6, RrC7940_p2, RrC7944_p1, RrC7955_p1, RrC7956_p2, RrC7958_p1, RrC795_p4, RrC7962_p1, RrC7963_p2, RrC7966_p1, RrC7967_p1, RrC7968_p1, RrC796_p5, RrC7972_p1, RrC7975_p1, RrC7975_p2, RrC7978_p1, RrC7978_p2, RrC7979_p2, RrC797_p3, RrC7983_p2, RrC798_p6, RrC7991_p1,
RrC7992_p2, RrC7993_p1, RrC7993_p2, RrC7996_p2, RrC7998_p1, RrC7999_p1, RrC799_p5, RrC7_p15, RrC7_p5, RrC7_p8, RrC7_p9, RrC8003_p1, RrC8004_p1, RrC8004_p2, RrC8009_p1, RrC800_p2, RrC8017_p2, RrC801_p4, RrC8020_p1, RrC8020_p3, RrC8022_p2, RrC8022_p3, RrC8024_p1, RrC8029_p3, RrC8036_p4,
RrC803_p3, RrC803_p4, RrC8044_p1, RrC804_p3, RrC804_p7, RrC8051_p2, RrC8051_p3, RrC8064_p1, RrC806_p4, RrC806_p8, RrC8072_p2, RrC8074_p1, RrC8075_p3, RrC8077_p1, RrC8077_p3, RrC8081_p1, RrC8093_p1, RrC8094_p1, RrC8094_p2, RrC8095_p2, RrC809_p1, RrC809_p2, RrC80_p1, RrC80_p12, RrC80_p13,
RrC80_p3, RrC80_p7, RrC8103_p1, RrC8105_p1, RrC8107_p2, RrC8109_p2, RrC8110_p2, RrC8113_p1, RrC8117_p1, RrC811_p4, RrC811_p6, RrC8120_p2, RrC8121_p1, RrC8123_p1, RrC8123_p2, RrC8124_p1, RrC8125_p1, RrC8128_p2, RrC8129_p2, RrC812_p1, RrC812_p2, RrC8137_p1, RrC8146_p2, RrC8148_p1, RrC814_p7,
RrC8151_p1, RrC8157_p3, RrC815_p6, RrC815_p7, RrC8171_p1, RrC8172_p1, RrC8176_p1, RrC8177_p2, RrC8184_p2, RrC8185_p1, RrC8188_p1, RrC8188_p3, RrC818_p4, RrC8190_p2, RrC8194_p1, RrC8196_p1, RrC819_p2, RrC81_p2, RrC81_p7, RrC81_p8, RrC8203_p1, RrC8204_p2, RrC8206_p2, RrC8207_p3, RrC8209_p2,
RrC8211_p2, RrC8216_p1, RrC8217_p1, RrC8218_p3, RrC821_p3, RrC8224_p2, RrC8230_p1, RrC8231_p4, RrC8232_p2, RrC8234_p2, RrC8235_p2, RrC8237_p1, RrC823_p11, RrC823_p3, RrC823_p4, RrC823_p6, RrC8247_p2, RrC8247_p3, RrC8249_p3, RrC8249_p4, RrC824_p6, RrC8258_p2, RrC8258_p3, RrC825_p2, RrC825_p3,
RrC825_p4, RrC825_p5, RrC825_p7, RrC8264_p1, RrC8270_p1, RrC8271_p1, RrC8271_p2, RrC8273_p1, RrC8277_p1, RrC8277_p2, RrC8281_p3, RrC828_p1, RrC828_p3, RrC828_p4, RrC8292_p2, RrC8294_p1, RrC8295_p2, RrC8297_p1, RrC8297_p2, RrC82_p13, RrC82_p2, RrC82_p7, RrC82_p8, RrC830_p1, RrC8310_p3,
RrC8313_p1, RrC8322_p2, RrC8324_p2, RrC832_p2, RrC832_p3, RrC832_p6, RrC832_p8, RrC8330_p3, RrC8333_p1, RrC8333_p2, RrC8339_p2, RrC8344_p1, RrC8348_p1, RrC8349_p2, RrC834_p6, RrC8353_p1, RrC8354_p2, RrC8359_p1, RrC835_p1, RrC8364_p1, RrC8366_p2, RrC8368_p3, RrC836_p1, RrC836_p6, RrC836_p7,
RrC8372_p2, RrC8375_p1, RrC8378_p2, RrC837_p1, RrC837_p2, RrC8383_p1, RrC8387_p2, RrC838_p2, RrC838_p3, RrC838_p4, RrC8390_p1, RrC8397_p1, RrC8397_p2, RrC8397_p3, RrC839_p2, RrC83_p5, RrC83_p6, RrC83_p9, RrC8401_p1, RrC8403_p1, RrC8406_p1, RrC840_p3, RrC840_p5, RrC8417_p1, RrC841_p1,
RrC841_p4, RrC842_p4, RrC842_p7, RrC8432_p1, RrC8433_p2, RrC8433_p3, RrC8437_p1, RrC8439_p2, RrC843_p2, RrC843_p5, RrC8440_p1, RrC8441_p2, RrC8443_p1, RrC844_p4, RrC844_p5, RrC8452_p2, RrC8456_p2, RrC845_p3, RrC845_p4, RrC8464_p1, RrC8465_p3, RrC8472_p1, RrC8474_p1, RrC8475_p3, RrC8479_p1,
RrC8479_p2, RrC847_p4, RrC847_p5, RrC8484_p1, RrC8488_p1, RrC8492_p2, RrC8494_p3, RrC8495_p2, RrC8496_p1, RrC8499_p1, RrC849_p5, RrC84_p13, RrC84_p3, RrC84_p8, RrC8501_p1, RrC8501_p2, RrC8506_p2, RrC8506_p3, RrC850_p1, RrC8510_p1, RrC8512_p2, RrC8517_p1, RrC8518_p1, RrC851_p4, RrC8521_p1,
RrC8522_p2, RrC8527_p1, RrC8527_p2, RrC8528_p1, RrC8528_p2, RrC8529_p2, RrC8529_p3, RrC852_p2, RrC8530_p1, RrC8535_p1, RrC8540_p1, RrC8545_p1, RrC8545_p2, RrC8548_p1, RrC854_p2, RrC854_p4, RrC8551_p1, RrC8554_p2, RrC855_p3, RrC855_p4, RrC8561_p1, RrC8566_p1, RrC856_p6, RrC8571_p2, RrC857_p2,
RrC8581_p2, RrC8582_p1, RrC8584_p2, RrC8586_p1, RrC858_p1, RrC8593_p1, RrC859_p7, RrC85_p13, RrC85_p3, RrC85_p4, RrC85_p7, RrC8600_p3, RrC8613_p1, RrC8615_p1, RrC8619_p3, RrC861_p3, RrC8624_p1, RrC862_p1, RrC862_p3, RrC862_p6, RrC8631_p1, RrC8635_p1, RrC8638_p1, RrC8639_p1, RrC863_p1,
RrC8641_p1, RrC8649_p1, RrC864_p5, RrC8650_p1, RrC8650_p3, RrC8652_p2, RrC8652_p4, RrC8655_p1, RrC865_p2, RrC8661_p1, RrC8667_p2, RrC866_p4, RrC866_p6, RrC8672_p1, RrC8677_p1, RrC8678_p2, RrC8679_p3, RrC867_p1, RrC867_p2, RrC867_p4, RrC867_p5, RrC867_p9, RrC8681_p1, RrC8686_p2, RrC8686_p3,
RrC8687_p3, RrC8689_p1, RrC8690_p1, RrC8690_p2, RrC8696_p2, RrC8697_p1, RrC86_p13, RrC86_p8, RrC8701_p2, RrC8702_p1, RrC8705_p1, RrC8708_p2, RrC8709_p1, RrC8712_p1, RrC8714_p1, RrC8721_p1, RrC8723_p2, RrC8728_p1, RrC8729_p1, RrC872_p4, RrC8730_p1, RrC8730_p2, RrC8737_p2, RrC8738_p4, RrC873_p4,
RrC8749_p2, RrC874_p4, RrC8754_p1, RrC8754_p2, RrC8756_p2, RrC875_p2, RrC875_p6, RrC8763_p1, RrC8767_p2, RrC876_p2, RrC8778_p1, RrC877_p2, RrC877_p3, RrC877_p4, RrC877_p5, RrC8782_p1, RrC8786_p2, RrC8788_p1, RrC878_p4, RrC8792_p1, RrC8796_p1, RrC879_p2, RrC87_p12, RrC87_p15, RrC87_p17,
RrC87_p2, RrC87_p3, RrC8804_p1, RrC8805_p2, RrC8808_p2, RrC880_p3, RrC880_p4, RrC880_p7, RrC8812_p1, RrC8812_p2, RrC8813_p3, RrC8815_p2, RrC8816_p1, RrC881_p4, RrC881_p5, RrC881_p7, RrC8823_p2, RrC8827_p1, RrC8827_p3, RrC8830_p1, RrC8833_p4, RrC8836_p1, RrC883_p1, RrC883_p3, RrC8841_p2,
RrC884_p1, RrC885_p3, RrC8861_p1, RrC8863_p1, RrC8867_p3, RrC8868_p1, RrC8870_p1, RrC8872_p1, RrC8872_p2, RrC8875_p1, RrC8877_p3, RrC8881_p2, RrC8883_p1, RrC8888_p2, RrC8889_p1, RrC8889_p2, RrC888_p2, RrC888_p6, RrC8890_p2, RrC8894_p3, RrC8904_p1, RrC8909_p1, RrC890_p2, RrC8911_p2, RrC8914_p1,
RrC8915_p2, RrC8918_p1, RrC891_p5, RrC8922_p1, RrC8923_p2, RrC8926_p1, RrC892_p4, RrC892_p6, RrC8943_p2, RrC8946_p1, RrC8948_p1, RrC894_p5, RrC894_p8, RrC8951_p2, RrC895_p4, RrC895_p5, RrC8961_p1, RrC8966_p1, RrC896_p1, RrC896_p2, RrC896_p4, RrC8976_p1, RrC8978_p3, RrC8979_p1, RrC897_p1,
RrC8980_p2, RrC8981_p1, RrC8983_p1, RrC8983_p2, RrC8986_p1, RrC8987_p2, RrC898_p1, RrC8991_p2, RrC899_p3, RrC89_p1, RrC89_p4, RrC8_p11, RrC8_p7, RrC9001_p1, RrC9002_p1, RrC9006_p1, RrC9007_p2, RrC9008_p1, RrC900_p6, RrC9016_p1, RrC9018_p1, RrC901_p3, RrC9023_p1, RrC9026_p2, RrC9035_p1,
RrC9036_p2, RrC903_p1, RrC903_p2, RrC9042_p1, RrC9046_p1, RrC9049_p1, RrC9059_p3, RrC905_p2, RrC9066_p1, RrC9068_p1, RrC9074_p1, RrC907_p3, RrC907_p6, RrC9081_p1, RrC9084_p2, RrC9086_p3, RrC9089_p1, RrC9089_p2, RrC908_p5, RrC908_p8, RrC9092_p1, RrC9097_p1, RrC9098_p1, RrC909_p4, RrC90_p3,
RrC90_p6, RrC9102_p3, RrC9108_p1, RrC9109_p1, RrC9109_p2, RrC9110_p1, RrC9111_p1, RrC9113_p1, RrC9115_p1, RrC911_p1, RrC911_p3, RrC9122_p1, RrC9127_p2, RrC912_p2, RrC912_p5, RrC912_p6, RrC912_p7, RrC9133_p3, RrC9135_p2, RrC9136_p2, RrC913_p2, RrC9140_p1, RrC9145_p1, RrC9145_p2, RrC9148_p1,
RrC914_p2, RrC914_p6, RrC9151_p1, RrC9155_p1, RrC915_p1, RrC9160_p1, RrC9163_p2, RrC916_p1, RrC916_p4, RrC9170_p1, RrC9171_p2, RrC9172_p1, RrC9178_p1, RrC9178_p3, RrC9179_p1, RrC917_p4, RrC9182_p1, RrC9186_p1, RrC918_p5, RrC9192_p1, RrC919_p1, RrC919_p2, RrC91_p1, RrC91_p2, RrC91_p3,
RrC91_p5, RrC91_p7, RrC91_p9, RrC9201_p1, RrC9201_p2, RrC9205_p1, RrC920_p2, RrC9211_p1, RrC9211_p2, RrC9217_p1, RrC9219_p1, RrC921_p1, RrC921_p5, RrC9225_p2, RrC9226_p1, RrC9226_p2, RrC9227_p1, RrC922_p1, RrC922_p3, RrC9230_p2, RrC9234_p2, RrC9235_p1, RrC923_p5, RrC9242_p1, RrC9243_p2,
RrC9244_p1, RrC924_p3, RrC9252_p1, RrC9253_p1, RrC9264_p1, RrC9265_p2, RrC9267_p2, RrC926_p2, RrC9280_p1, RrC9281_p2, RrC928_p2, RrC9292_p1, RrC9297_p1, RrC9298_p2, RrC9299_p1, RrC929_p1, RrC929_p2, RrC92_p3, RrC9301_p2, RrC9302_p1, RrC9310_p1, RrC9310_p2, RrC9312_p1, RrC9321_p1, RrC9321_p2,
RrC9328_p2, RrC933_p10, RrC933_p11, RrC933_p4, RrC933_p5, RrC9346_p1, RrC934_p1, RrC934_p2, RrC934_p3, RrC9350_p1, RrC9350_p2, RrC9357_p1, RrC9357_p2, RrC9358_p3, RrC9359_p1, RrC935_p1, RrC935_p2, RrC935_p3, RrC9365_p1, RrC936_p2, RrC936_p6, RrC936_p8, RrC9372_p1, RrC9377_p1, RrC9378_p2,
RrC9382_p2, RrC9384_p3, RrC9385_p2, RrC9387_p1, RrC9388_p1, RrC9392_p3, RrC9397_p1, RrC93_p10, RrC93_p11, RrC9404_p1, RrC9405_p1, RrC9408_p1, RrC9408_p2, RrC9410_p1, RrC9412_p3, RrC941_p3, RrC941_p5, RrC941_p6, RrC9422_p1, RrC9424_p1, RrC9424_p2, RrC9425_p2, RrC9428_p1, RrC942_p3, RrC9433_p1,
RrC943_p1, RrC943_p3, RrC9440_p3, RrC9441_p1, RrC9444_p1, RrC9446_p1, RrC9448_p1, RrC944_p3, RrC944_p7, RrC9453_p1, RrC9454_p2, RrC9456_p1, RrC9458_p3, RrC9459_p1, RrC9462_p2, RrC946_p3, RrC9473_p1, RrC9473_p2, RrC9475_p1, RrC9478_p1, RrC947_p6, RrC9481_p1, RrC9485_p1, RrC9486_p2, RrC9488_p1,
RrC9498_p1, RrC949_p3, RrC949_p7, RrC94_p10, RrC94_p3, RrC94_p5, RrC94_p8, RrC9508_p1, RrC9509_p2, RrC9512_p1, RrC9516_p1, RrC9516_p2, RrC951_p3, RrC951_p4, RrC9522_p1, RrC9522_p2, RrC9522_p3, RrC9527_p1, RrC9528_p2, RrC9528_p3, RrC9529_p1, RrC9529_p3, RrC9531_p1, RrC9539_p2, RrC953_p1,
RrC953_p2, RrC953_p3, RrC953_p4, RrC9542_p1, RrC9544_p1, RrC9544_p2, RrC9546_p1, RrC9547_p1, RrC954_p1, RrC954_p4, RrC9550_p1, RrC9550_p2, RrC9556_p1, RrC9558_p1, RrC955_p1, RrC955_p4, RrC9562_p1, RrC9562_p2, RrC9563_p1, RrC9572_p1, RrC9577_p3, RrC957_p1, RrC958_p1, RrC958_p4, RrC9599_p1,
RrC959_p4, RrC959_p5, RrC959_p9, RrC95_p1, RrC95_p3, RrC95_p7, RrC9601_p1, RrC9618_p1, RrC961_p1, RrC9621_p1, RrC9628_p1, RrC9636_p1, RrC9639_p1, RrC9643_p1, RrC9644_p2, RrC964_p2, RrC9653_p1, RrC9656_p3, RrC965_p4, RrC9665_p1, RrC9667_p2, RrC9668_p1, RrC9672_p1, RrC9672_p2, RrC9675_p1,
RrC9677_p1, RrC9682_p2, RrC9687_p1, RrC9687_p2, RrC9688_p1, RrC968_p4, RrC968_p7, RrC9694_p2, RrC969_p2, RrC969_p4, RrC969_p7, RrC96_p10, RrC96_p7, RrC9704_p1, RrC970_p2, RrC9710_p1, RrC9710_p2, RrC9716_p1, RrC9719_p1, RrC971_p2, RrC9720_p1, RrC9726_p1, RrC9735_p1, RrC9736_p1, RrC973_p1,
RrC973_p4, RrC9740_p1, RrC974_p1, RrC9752_p1, RrC9754_p1, RrC9757_p1, RrC975_p2, RrC9762_p1, RrC976_p3, RrC9770_p3, RrC9773_p1, RrC9774_p1, RrC9775_p2, RrC9776_p1, RrC977_p5, RrC9781_p1, RrC9783_p1, RrC9784_p2, RrC9786_p1, RrC978_p1, RrC9791_p1, RrC9796_p1, RrC9798_p1, RrC979_p1, RrC97_p4,
RrC9802_p2, RrC9803_p1, RrC9826_p1, RrC9830_p1, RrC9838_p1, RrC983_p2, RrC983_p3, RrC9843_p1, RrC9847_p5, RrC9854_p1, RrC9858_p1, RrC9862_p2, RrC9865_p3, RrC986_p1, RrC9872_p1, RrC9874_p1, RrC9877_p1, RrC987_p4, RrC9880_p1, RrC9885_p1, RrC9896_p1, RrC9899_p1, RrC989_p4, RrC98_p12, RrC98_p8,
RrC9902_p1, RrC9906_p2, RrC9907_p2, RrC9908_p1, RrC990_p6, RrC9910_p1, RrC9917_p2, RrC9925_p1, RrC992_p2, RrC992_p5, RrC9933_p1, RrC9934_p1, RrC9939_p2, RrC993_p5, RrC993_p6, RrC9947_p1, RrC995_p3, RrC995_p6, RrC9968_p1, RrC9979_p2, RrC997_p4, RrC9981_p2, RrC9985_p1, RrC9988_p1, RrC998_p4,
RrC998_p5, RrC9996_p1, RrC999_p2, RrC999_p6, RrC99_p10, RrC9_p11, RrC9_p12, RrC9_p8
